Organism: Castanea mollissima
Source: PlantRegMap

Genes with the motif in their promoter (337):
g43523, maker-scaffold10628-snap-gene-0.6, g10195, g73198, g32292, augustus_masked-scaffold03813-abinit-gene-0.5, augustus_masked-scaffold05635-abinit-gene-0.1, g13448, g38031, g23618, snap_masked-scaffold12308-abinit-gene-0.3, g21422, g29218, augustus_masked-scaffold04461-abinit-gene-0.0, maker-scaffold00116-snap-gene-0.40, g10207, g43172, g24875, maker-scaffold12090-snap-gene-0.6, g14994, g33028, g44846, g32465, augustus_masked-scaffold01342-abinit-gene-0.13, g17843,
g3413, g63517, g2197, g25600, g75221, g55011, augustus_masked-scaffold09467-abinit-gene-0.1, augustus_masked-scaffold03755-abinit-gene-0.2, maker-scaffold01846-snap-gene-0.46, maker-scaffold05007-snap-gene-0.22, snap_masked-scaffold14161-abinit-gene-0.4, maker-scaffold04006-augustus-gene-0.17, g4247, g38435, maker-scaffold02060-snap-gene-0.40, maker-scaffold05180-augustus-gene-0.8, g40551, augustus_masked-scaffold00008-abinit-gene-2.2, g13258, g33887, g20351, augustus_masked-scaffold00133-abinit-gene-0.4, snap_masked-scaffold01179-abinit-gene-0.22, maker-scaffold06019-augustus-gene-0.8, g36817,
augustus_masked-scaffold05895-abinit-gene-0.0, g33302, g6920, g47613, g529, g53305, g14023, g2896, g18741, g2895, g57630, g47547, g6773, maker-scaffold19957-augustus-gene-0.2, maker-scaffold03576-snap-gene-0.15, g2130, g42201, maker-scaffold13129-snap-gene-0.4, maker-scaffold04673-snap-gene-0.17, g48858, g48848, g3994, g33328, snap_masked-scaffold00214-abinit-gene-1.15, g37805,
maker-scaffold02392-augustus-gene-0.19, maker-scaffold11912-augustus-gene-0.10, g41506, g23589, maker-scaffold00883-augustus-gene-0.26, g57162, g38140, snap_masked-scaffold02245-abinit-gene-0.20, g60725, g35137, maker-scaffold10057-snap-gene-0.9, g64794, g34986, g69584, g66475, augustus_masked-scaffold05033-abinit-gene-0.0, g35910, g71225, maker-scaffold09095-snap-gene-0.9, g11656, g64826, g31679, snap_masked-scaffold00942-abinit-gene-0.13, maker-scaffold01425-snap-gene-0.51, g18105,
g41485, g50462, maker-scaffold12456-augustus-gene-0.4, g51280, g46192, maker-scaffold11501-snap-gene-0.16, g5431, g71488, g12882, augustus_masked-scaffold02503-abinit-gene-0.3, g64114, maker-scaffold00753-snap-gene-0.45, g11527, augustus_masked-scaffold08926-abinit-gene-0.4, g61444, g6254, g22362, maker-scaffold13713-augustus-gene-0.2, g62751, g5465, g23323, g67156, g47839, g6301, maker-scaffold22226-snap-gene-0.3,
g59776, g21352, augustus_masked-scaffold16921-abinit-gene-0.0, g13783, g59304, maker-scaffold03004-augustus-gene-0.16, snap_masked-scaffold01464-abinit-gene-0.26, g58395, augustus_masked-scaffold10767-abinit-gene-0.1, maker-scaffold04298-augustus-gene-0.15, g46370, g67874, snap_masked-scaffold02185-abinit-gene-0.14, g49912, maker-scaffold02404-snap-gene-0.32, g24880, g35742, g15760, g39359, g20539, g58855, g78600, g31501, g49089, g42048,
maker-scaffold04718-snap-gene-0.18, g74087, g64104, g25907, maker-scaffold07675-augustus-gene-0.12, g21901, g38831, g19250, maker-scaffold03150-snap-gene-0.23, g11839, maker-scaffold00130-snap-gene-1.30, g72466, g49016, g14705, maker-scaffold03626-augustus-gene-0.22, g33000, g58991, maker-scaffold12759-augustus-gene-0.3, maker-scaffold01018-augustus-gene-0.42, maker-scaffold03056-snap-gene-0.16, g67587, g21544, g25978, augustus_masked-scaffold27217-abinit-gene-0.1, maker-scaffold16578-snap-gene-0.8,
g57575, g77063, g63404, g35474, g40851, g80176, g39307, g329, g52364, snap_masked-scaffold08830-abinit-gene-0.5, g1600, augustus_masked-scaffold09013-abinit-gene-0.2, g68468, g47802, g40704, maker-scaffold05889-snap-gene-0.12, maker-scaffold02557-snap-gene-0.14, g46172, maker-scaffold03891-augustus-gene-0.20, g47364, maker-scaffold05317-snap-gene-0.16, g56052, snap_masked-scaffold02737-abinit-gene-0.15, maker-scaffold13730-augustus-gene-0.3, maker-scaffold00230-snap-gene-0.34,
g79476, g57700, maker-scaffold01769-snap-gene-0.47, augustus_masked-scaffold12085-abinit-gene-0.0, g37050, augustus_masked-scaffold00416-abinit-gene-0.3, g22378, g78090, maker-scaffold01394-augustus-gene-0.30, maker-scaffold00798-augustus-gene-0.46, g32276, g34909, maker-scaffold04276-snap-gene-0.24, augustus_masked-scaffold06387-abinit-gene-0.8, g40948, g69052, maker-scaffold03595-snap-gene-0.28, maker-scaffold00682-snap-gene-0.38, augustus_masked-scaffold11661-abinit-gene-0.0, g74289, g2499, g59727, maker-scaffold04954-snap-gene-0.19, g64386, g58022,
g23205, g25673, g16780, g29345, g56732, g69157, g11735, augustus_masked-scaffold00068-abinit-gene-1.11, g69686, augustus_masked-scaffold01089-abinit-gene-0.11, g32229, g1846, augustus_masked-scaffold08117-abinit-gene-0.1, g28045, g3892, g28787, augustus_masked-scaffold01982-abinit-gene-0.7, g25243, g71213, maker-scaffold24576-snap-gene-0.4, g50715, g31798, g65112, g191, g17533,
augustus_masked-scaffold14197-abinit-gene-0.2, maker-scaffold10687-augustus-gene-0.5, g35908, g36080, g25352, g40710, g30131, g61238, maker-scaffold21510-snap-gene-0.5, g13120, g47370, g45024, g37146, g72439, augustus_masked-scaffold00065-abinit-gene-0.8, g31666, g71909, g38874, g7333, maker-scaffold03393-snap-gene-0.24, maker-scaffold04125-snap-gene-0.13, g17691, g46774, maker-scaffold03091-snap-gene-0.22, maker-scaffold00011-snap-gene-0.30,
g42832, g38734, g20899, maker-scaffold02428-augustus-gene-0.20, g73597, maker-scaffold00355-augustus-gene-0.29, g2849, g51884, g7734, maker-scaffold03772-snap-gene-0.17, maker-scaffold12128-snap-gene-0.7, maker-scaffold00621-snap-gene-0.39, g17238, g60477, g59491, maker-scaffold04563-snap-gene-0.12, g18780, g16040, g28973, g34879, g42702, g55880, maker-scaffold01085-augustus-gene-0.46, g32411, maker-scaffold00297-augustus-gene-1.21,
g72013, g3704, g23010, maker-scaffold01115-snap-gene-0.41, maker-scaffold07462-snap-gene-0.16, maker-scaffold02014-snap-gene-0.36, snap_masked-scaffold00102-abinit-gene-1.22, g51483, g22607, maker-scaffold04408-augustus-gene-0.19, g61134, g24658, g55190, g34286, g28721, augustus_masked-scaffold02239-abinit-gene-0.11, g5714, g40427, g4969, maker-scaffold05324-augustus-gene-0.14, augustus_masked-scaffold01945-abinit-gene-0.11, augustus_masked-scaffold02498-abinit-gene-0.2, g50934, g43173, g63368,
snap_masked-scaffold03348-abinit-gene-0.15, g5328, maker-scaffold18454-augustus-gene-0.3, g16203, g11055, g24667, g30402, maker-scaffold05713-augustus-gene-0.13, snap_masked-scaffold01034-abinit-gene-0.23, augustus_masked-scaffold08694-abinit-gene-0.2, g12415, g6278

Regulon: maker-scaffold02212-snap-gene-0.24 targets
